EMBL GEMs Lentzea kentuckyensis NRRL B 24416: Aromatic Acid Breakdown
Organism: Lentzea kentuckyensis NRRL B 24416
3 reactions and 3 genes.
The model file names no subsystems; reactions are grouped by the subsystem or pathway that their identifiers have in BiGG, VMH, KEGG or MetaCyc, so a group may be only a fragment of its pathway.

1. HPA permease
   H+ [periplasm] + 3 Hydroxyphenylacetic acid [periplasm] -> H+ [cytosol] + 3 Hydroxyphenylacetic acid [cytosol]
   Genes: WP_086661777.1 or WP_086666948.1

2. HPA monooxygenase, EC 1.14.14.9
   H+ + NADH + O2 + 3 Hydroxyphenylacetic acid -> H2O + NAD+ + 3-4-Dihydroxyphenylacetate  (cytosol)

3. Phenylacetic acid transport via outer membrane porin
   Phenylacetic acid [extracellular space] <-> Phenylacetic acid [periplasm]
   Genes: WP_086662898.1

Genes: WP_086661777.1, WP_086666948.1, WP_086662898.1